MapMan bin: Cell cycle organisation > DNA replication > initiation
Species: Aquilegia oxysepala
Database: MapMan bin assignment (PLAZA 5.0)
Identifier: 13.2.2
Parent bin: Cell cycle organisation > DNA replication
Child terms with annotated genes: Cell cycle organisation > DNA replication > initiation > auxiliary factor (CDC45) (1); Cell cycle organisation > DNA replication > initiation > MCM8-9 auxiliary complex (2); Cell cycle organisation > DNA replication > initiation > CDC45-recruitment factor (MCM10) (1); Cell cycle organisation > DNA replication > initiation > replicated DNA checkpoint protein (TopBP1) (1); Cell cycle organisation > DNA replication > initiation > GINS DNA replication fork maintenance complex (6)

Cell cycle organisation > DNA replication > initiation > auxiliary factor (CDC45) (1):
Aqoxy1G00113

Cell cycle organisation > DNA replication > initiation > MCM8-9 auxiliary complex (2):
Aqoxy6G00715, Aqoxy4G03188

Cell cycle organisation > DNA replication > initiation > CDC45-recruitment factor (MCM10) (1):
Aqoxy6G02177

Cell cycle organisation > DNA replication > initiation > replicated DNA checkpoint protein (TopBP1) (1):
Aqoxy5G04290

Cell cycle organisation > DNA replication > initiation > GINS DNA replication fork maintenance complex (6):
Aqoxy1G00791, Aqoxy3G02271, Aqoxy4G02564, Aqoxy5G02842, Aqoxy6G01179, Aqoxy6G02121
